Chorismate biosynthesis in Ancylobacter novellus DSM 506

Class: Metabolic intermediate biosynthesis. Proteins placed by automatic annotation (unreviewed entries).

Sub-pathway: chorismate from D-erythrose 4-phosphate and phosphoenolpyruvate
Step 2 of 7: 3-dehydroquinate synthase (EC 4.2.3.4). Genes: aroB (Snov_2797, D7A5X0)
  7-phospho-2-dehydro-3-deoxy-D-arabino-heptonate = 3-dehydroquinate + phosphate [RHEA:21968]
Step 3 of 7: 3-dehydroquinate dehydratase (EC 4.2.1.10). Genes: aroQ (Snov_1326, D7A8G3)
  3-dehydroquinate = 3-dehydroshikimate + H2O [RHEA:21096]
Step 4 of 7: shikimate dehydrogenase (NADP(+)) (EC 1.1.1.25). Genes: aroE (Snov_3814, D6ZYW5)
  shikimate + NADP(+) = 3-dehydroshikimate + NADPH + H(+) [RHEA:17737]
Step 5 of 7: shikimate kinase (EC 2.7.1.71). Genes: aroK (Snov_2796, D7A5W9)
  shikimate + ATP = 3-phosphoshikimate + ADP + H(+) [RHEA:13121]
Step 6 of 7: 3-phosphoshikimate 1-carboxyvinyltransferase (EC 2.5.1.19). Genes: aroA (Snov_3863, D6ZZ14)
  3-phosphoshikimate + phosphoenolpyruvate = 5-O-(1-carboxyvinyl)-3-phosphoshikimate + phosphate [RHEA:21256]
Step 7 of 7: chorismate synthase (EC 4.2.3.5). Genes: aroC (Snov_4448, D7A3S8)
  5-O-(1-carboxyvinyl)-3-phosphoshikimate = chorismate + phosphate [RHEA:21020]
